1-deoxy-D-xylulose 5-phosphate biosynthesis in Mycolicibacterium rhodesiae

Class: Metabolic intermediate biosynthesis. Proteins placed by automatic annotation (unreviewed entries).

Sub-pathway: 1-deoxy-D-xylulose 5-phosphate from D-glyceraldehyde 3-phosphate and pyruvate
Step 1 of 1: 1-deoxy-D-xylulose-5-phosphate synthase (EC 2.2.1.7). Genes: dxs (BST42_02770, A0A1X0J5R7)
  D-glyceraldehyde 3-phosphate + pyruvate + H(+) = 1-deoxy-D-xylulose 5-phosphate + CO2 [RHEA:12605]
